Organism: Peptidiphaga gingivicola. Proteins placed by automatic annotation (unreviewed entries).

Other members. Genes: A4H34_04915 (A0A179B529)

Pathway: dTDP-L-rhamnose biosynthesis (carbohydrate biosynthesis) in Peptidiphaga gingivicola.
